A KEGG organism pathway
Organism: Neisseria lactamica (Prokaryotes > Bacteria > Betaproteobacteria > Neisseria)
Projected from a reference pathway through KEGG orthologs, so not all of it need apply to this organism.

Reaction sequence 1:
(1) L-Serine <=> O-Acetyl-L-serine. L-Serine + Acetyl-CoA <=> O-Acetyl-L-serine + CoA (R00586, EC 2.3.1.30). Catalysed by serine O-acetyltransferase: cysE (NLA_16740).
(2) O-Acetyl-L-serine + Hydrogen sulfide => L-Cysteine. O-Acetyl-L-serine + Hydrogen sulfide <=> L-Cysteine + Acetate (R00897, EC 2.5.1.47). Catalysed by cysteine synthase: cysK (NLA_14670).

Reaction sequence 2 (genes listed for only part of it):
(1) L-Aspartate => 4-Phospho-L-aspartate. ATP + L-Aspartate <=> ADP + 4-Phospho-L-aspartate (R00480, EC 2.7.2.4). Catalysed by aspartate kinase: lysC (NLA_7800).
(2) 4-Phospho-L-aspartate => L-Aspartate 4-semialdehyde. L-Aspartate 4-semialdehyde + Orthophosphate + NADP+ <=> 4-Phospho-L-aspartate + NADPH + H+ (R02291, EC 1.2.1.11). Catalysed by aspartate-semialdehyde dehydrogenase: NLA_2430.
(3) L-Aspartate 4-semialdehyde <=> L-Homoserine. L-Homoserine + NAD+ <=> L-Aspartate 4-semialdehyde + NADH + H+ (R01773, EC 1.1.1.3). Catalysed by homoserine dehydrogenase: hom (NLA_10340). Alternatively: L-Homoserine + NADP+ <=> L-Aspartate 4-semialdehyde + NADPH + H+ (R01775, EC 1.1.1.3). Catalysed by homoserine dehydrogenase: hom.
(4) L-Homoserine <=> O-Succinyl-L-homoserine. Succinyl-CoA + L-Homoserine <=> CoA + O-Succinyl-L-homoserine (R01777, EC 2.3.1.46). Catalysed by homoserine O-acetyltransferase/O-succinyltransferase: metX (NLA_13210).
(5) O-Succinyl-L-homoserine => L-Cystathionine. O-Succinyl-L-homoserine + L-Cysteine <=> L-Cystathionine + Succinate (R03260, EC 2.5.1.48). Catalysed by cystathionine gamma-synthase: NLA_14270.
(6) From the product of step 3: L-Homoserine => O-Phospho-L-homoserine. Reaction R01771. No gene is listed for this step.
(7) O-Phospho-L-homoserine => L-Cystathionine. Reaction R13363. No gene is listed for this step.
(8) L-Cystathionine => L-Homocysteine. Reaction R01286. No gene is listed for this step.
(9) L-Homocysteine => L-Methionine. 5-Methyltetrahydropteroyltri-L-glutamate + L-Homocysteine <=> Tetrahydropteroyltri-L-glutamate + L-Methionine (R04405, EC 2.1.1.14). Catalysed by 5-methyltetrahydropteroyltriglutamate--homocysteine methyltransferase: metE (NLA_13150).

Reaction sequence 3 (genes listed for only part of it):
(1) L-Methionine => S-Adenosyl-L-methionine. Orthophosphate + Diphosphate + S-Adenosyl-L-methionine <=> ATP + L-Methionine + H2O (R00177, EC 2.5.1.6). Catalysed by S-adenosylmethionine synthetase: metK (NLA_17360).
(2) S-Adenosyl-L-methionine => S-Adenosyl-L-homocysteine. Reaction R10404. No gene is listed for this step.
(3) S-Adenosyl-L-homocysteine => S-Ribosyl-L-homocysteine. S-Adenosyl-L-homocysteine + H2O <=> S-Ribosyl-L-homocysteine + Adenine (R00194, EC 3.2.2.9). Catalysed by adenosylhomocysteine nucleosidase: pfs (NLA_14630).
(4) S-Ribosyl-L-homocysteine => L-Homocysteine. S-Ribosyl-L-homocysteine <=> (S)-4,5-Dihydroxypentane-2,3-dione + L-Homocysteine (R01291, EC 4.4.1.21). Catalysed by S-ribosylhomocysteine lyase: luxS (NLA_19220).
(5) L-Homocysteine => L-Cystathionine. Reaction R10305. No gene is listed for this step.
(6) L-Cystathionine <=> L-Cysteine. Reaction R01001. No gene is listed for this step.

Further reactions:
- S-Adenosylmethioninamine => 5'-Methylthioadenosine. S-Adenosylmethioninamine + Putrescine <=> 5'-Methylthioadenosine + Spermidine (R01920, EC 2.5.1.16). Catalysed by spermidine synthase: NLA_13720.
- 5'-Methylthioadenosine => 5-Methylthio-D-ribose. 5'-Methylthioadenosine + H2O <=> Adenine + 5-Methylthio-D-ribose (R01401, EC 3.2.2.9). Catalysed by adenosylhomocysteine nucleosidase: pfs.
- 5'-Methylthioadenosine => S-Methyl-5-thio-D-ribose 1-phosphate. 5'-Methylthioadenosine + Orthophosphate <=> Adenine + S-Methyl-5-thio-D-ribose 1-phosphate (R01402, EC 2.4.2.28). Catalysed by purine-nucleoside/S-methyl-5'-thioadenosine phosphorylase / adenosine deaminase: NLA_15280.
- 4-Methylthio-2-oxobutanoic acid => L-Methionine. 4-Methylthio-2-oxobutanoic acid + L-Glutamate <=> L-Methionine + 2-Oxoglutarate (R07396, EC 2.6.1.57). Catalysed by aromatic-amino-acid transaminase: tyrB (NLA_6040).
- S-Adenosyl-L-methionine => S-Adenosyl-L-homocysteine. S-Adenosyl-L-methionine + DNA cytosine <=> S-Adenosyl-L-homocysteine + 5-Methylcytosine in DNA (R04858, EC 2.1.1.37). Catalysed by DNA (cytosine-5)-methyltransferase 1: NLA_10840, NLA_12990, nmgII (NLA_14100), NLA_15070, nlaXM (NLA_1720), NLA_19510, NLA_6870.
- L-Homoserine => O-Acetyl-L-homoserine. Acetyl-CoA + L-Homoserine <=> CoA + O-Acetyl-L-homoserine (R01776, EC 2.3.1.31). Catalysed by homoserine O-acetyltransferase/O-succinyltransferase: metX.
- O-Acetyl-L-homoserine => L-Homocysteine. O-Acetyl-L-homoserine + Thiosulfate + Thioredoxin + H+ <=> L-Homocysteine + Sulfite + Thioredoxin disulfide + Acetate (R02026). Catalysed by cystathionine gamma-synthase: NLA_14270.
- O-Acetyl-L-homoserine => L-Cystathionine. O-Acetyl-L-homoserine + L-Cysteine <=> L-Cystathionine + Acetate (R03217, EC 2.5.1.48). Catalysed by cystathionine gamma-synthase: NLA_14270.
- O-Succinyl-L-homoserine => 2-Oxobutanoate. O-Succinyl-L-homoserine + H2O <=> 2-Oxobutanoate + Succinate + Ammonia (R00999, EC 2.5.1.48). Catalysed by cystathionine gamma-synthase: NLA_14270.
- 2-Oxobutanoate <=> (S)-2-Aminobutanoate. (S)-2-Aminobutanoate + 2-Oxoglutarate <=> 2-Oxobutanoate + L-Glutamate (R10991, EC 2.6.1.42). Catalysed by branched-chain amino acid aminotransferase: ilvE (NLA_3940).
- (S)-2-Aminobutanoate => gamma-L-Glutamyl-L-2-aminobutyrate. ATP + L-Glutamate + (S)-2-Aminobutanoate <=> ADP + Orthophosphate + gamma-L-Glutamyl-L-2-aminobutyrate (R10993, EC 6.3.2.2). Catalysed by glutamate---cysteine ligase: gshA (NLA_10800).
- O-Succinyl-L-homoserine => L-Homocysteine. O-Succinyl-L-homoserine + Hydrogen sulfide <=> L-Homocysteine + Succinate (R01288, EC 2.5.1.48, 2.5.1.-). Catalysed by cystathionine gamma-synthase: NLA_14270; O-succinylhomoserine sulfhydrylase: metZ (NLA_6780).
- 3-Sulfino-L-alanine => 3-Sulfinylpyruvate. 3-Sulfino-L-alanine + 2-Oxoglutarate <=> 3-Sulfinylpyruvate + L-Glutamate (R02619, EC 2.6.1.1). Catalysed by aspartate aminotransferase: aspC (NLA_17000).
- L-Cysteine <=> Mercaptopyruvate. L-Cysteine + 2-Oxoglutarate <=> Mercaptopyruvate + Glutamate (R00896, EC 2.6.1.1). Catalysed by aspartate aminotransferase: aspC.
- L-Cysteate <=> 3-Sulfopyruvate. L-Cysteate + 2-Oxoglutarate <=> 3-Sulfopyruvate + L-Glutamate (R02433, EC 2.6.1.1). Catalysed by aspartate aminotransferase: aspC.
- L-Serine => Dehydroalanine. L-Serine <=> Dehydroalanine + H2O (R00590, EC 4.3.1.17). Catalysed by L-serine dehydratase: sdaA (NLA_1730).
- O-Phospho-L-serine <=> 3-Phosphonooxypyruvate. O-Phospho-L-serine + 2-Oxoglutarate <=> 3-Phosphonooxypyruvate + L-Glutamate (R04173, EC 2.6.1.52). Catalysed by phosphoserine aminotransferase: serC (NLA_6450).
- O-Phospho-L-serine => L-Cysteine. O-Phospho-L-serine + Hydrogen sulfide <=> L-Cysteine + Orthophosphate (R07274, EC 2.5.1.47). Catalysed by cysteine synthase: cysK.
- L-Methionine S-oxide => L-Methionine. L-Methionine + Thioredoxin disulfide + H2O <=> L-Methionine S-oxide + Thioredoxin (R02025, EC 1.8.4.14). Catalysed by L-methionine (R)-S-oxide reductase: NLA_18250.

The pathway described above: Cysteine and methionine metabolism - Neisseria lactamica
KEGG pathway nla00270
Class: Metabolism > Amino acid metabolism

Cysteine and methionine are sulfur-containing amino acids. Cysteine is synthesized from serine through different pathways in different organism groups. In bacteria and plants, cysteine is converted from serine (via acetylserine) by transfer of hydrogen sulfide. In animals, methionine-derived homocysteine is used as sulfur source and its condensation product with serine (cystathionine) is converted to cysteine. Cysteine is metabolized to pyruvate in multiple routes. Methionine is an essential amino acid, which animals cannot synthesize. In bacteria and plants, methionine is synthesized from aspartate. S-Adenosylmethionine (SAM), synthesized from methionine and ATP, is a methyl group donor in many important transfer reactions including DNA methylation for regulation of gene expression. SAM may also be used to regenerate methionine in the methionine salvage pathway.

Modules complete in this genome:
- Cysteine biosynthesis, serine => cysteine (M00021)
